EMBL GEMs Chryseobacterium scophthalmum DSM 16779: Glycerophospholipid metabolism
Organism: Chryseobacterium scophthalmum DSM 16779
92 reactions and 10 genes.
The model file names no subsystems; reactions are grouped by the subsystem or pathway that their identifiers have in BiGG, VMH, KEGG or MetaCyc, so a group may be only a fragment of its pathway.

- 2-Acyl-sn-glycero-3-phosphoethanolamine (n-C14:1) + ATP + Tetradecenoate (n-C14:1) → AMP + Phosphatidylethanolamine (ditetradec-7-enoyl, n-C14:1) + Diphosphate in the cytosol. 2-acyl-glycerophospho-ethanolamine acyltransferase (n-C14:1), encoded by WP_074229987.1.
- 2-Acyl-sn-glycero-3-phosphoethanolamine (n-C16:0) + ATP + Hexadecanoate (n-C16:0) → AMP + Phosphatidylethanolamine (dihexadecanoyl, n-C16:0) + Diphosphate in the cytosol. 2-acyl-glycerophospho-ethanolamine acyltransferase (n-C16:0) (EC 2.3.1.40), encoded by WP_074229987.1.
- 2-Acyl-sn-glycero-3-phosphoglycerol (n-C12:0) + ATP + Dodecanoate (n-C12:0) → AMP + Phosphatidylglycerol (didodecanoyl, n-C12:0) + Diphosphate in the cytosol. 2-acyl-glycerophospho-glycerol acyltransferase (n-C12:0), encoded by WP_074229987.1.
- 2-Acyl-sn-glycero-3-phosphoglycerol (n-C14:0) + ATP + Tetradecanoate (n-C14:0) → AMP + Phosphatidylglycerol (ditetradecanoyl, n-C14:0) + Diphosphate in the cytosol. 2-acyl-glycerophospho-glycerol acyltransferase (n-C14:0), encoded by WP_074229987.1.
- 2-Acyl-sn-glycero-3-phosphoglycerol (n-C14:1) + ATP + Tetradecenoate (n-C14:1) → AMP + Phosphatidylglycerol (ditetradec-7-enoyl, n-C14:1) + Diphosphate in the cytosol. 2-acyl-glycerophospho-glycerol acyltransferase (n-C14:1), encoded by WP_074229987.1.
- 2-Acyl-sn-glycero-3-phosphoglycerol (n-C16:0) + ATP + Hexadecanoate (n-C16:0) → AMP + Phosphatidylglycerol (dihexadecanoyl, n-C16:0) + Diphosphate in the cytosol. 2-acyl-glycerophospho-glycerol acyltransferase (n-C16:0), encoded by WP_074229987.1.
- 1,2-Diacyl-sn-glycerol (ditetradecanoyl, n-C14:0) + ATP → ADP + H+ + 1,2-ditetradecanoyl-sn-glycerol 3-phosphate in the cytosol. Diacylglycerol kinase (n-C14:0), encoded by WP_074228054.1.
- CTP + H+ + 1,2-ditetradecanoyl-sn-glycerol 3-phosphate → CDP-1,2-ditetradecanoylglycerol + Diphosphate in the cytosol. CDP-diacylglycerol synthetase (n-C14:0) (EC 2.7.7.41), encoded by WP_074230819.1 or WP_074232084.1.
- CDP-1,2-ditetradecanoylglycerol + L-Serine → CMP + H+ + Phosphatidylserine (ditetradecanoyl, n-C14:0) in the cytosol. Phosphatidylserine syntase (n-C14:0), encoded by WP_074230024.1.
- H+ + Phosphatidylserine (ditetradecanoyl, n-C14:0) → CO2 + Phosphatidylethanolamine (ditetradecanoyl, n-C14:0) in the cytosol. Phosphatidylserine decarboxylase (n-C14:0), encoded by WP_074230820.1.
- 1,2-Diacyl-sn-glycerol (dihexadecanoyl, n-C16:0) + ATP → ADP + H+ + 1,2-dihexadecanoyl-sn-glycerol 3-phosphate in the cytosol. Diacylglycerol kinase (n-C16:0) (EC 2.7.1.107), encoded by WP_074228054.1.
- CTP + H+ + 1,2-dihexadecanoyl-sn-glycerol 3-phosphate → CDP-1,2-dihexadecanoylglycerol + Diphosphate in the cytosol. CDP-diacylglycerol synthetase (n-C16:0) (EC 2.7.7.41), encoded by WP_074230819.1 or WP_074232084.1.
- CDP-1,2-dihexadecanoylglycerol + L-Serine → CMP + H+ + Phosphatidylserine (dihexadecanoyl, n-C16:0) in the cytosol. Phosphatidylserine syntase (n-C16:0) (EC 2.7.8.8), encoded by WP_074230024.1.
- H+ + Phosphatidylserine (dihexadecanoyl, n-C16:0) → CO2 + Phosphatidylethanolamine (dihexadecanoyl, n-C16:0) in the cytosol. Phosphatidylserine decarboxylase (n-C16:0) (EC 4.1.1.65), encoded by WP_074230820.1.
- 1,2-Diacyl-sn-glycerol (dihexadec-9-enoyl, n-C16:1) + ATP → ADP + H+ + 1,2-dihexadec-9-enoyl-sn-glycerol 3-phosphate in the cytosol. Diacylglycerol kinase (n-C16:1), encoded by WP_074228054.1.
- CTP + H+ + 1,2-dihexadec-9-enoyl-sn-glycerol 3-phosphate → CDP-1,2-dihexadec-9-enoylglycerol + Diphosphate in the cytosol. CDP-diacylglycerol synthetase (n-C16:1) (EC 2.7.7.41), encoded by WP_074230819.1 or WP_074232084.1.
- CDP-1,2-dihexadec-9-enoylglycerol + L-Serine → CMP + H+ + Phosphatidylserine (dihexadec-9-enoyl, n-C16:1) in the cytosol. Phosphatidylserine syntase (n-C16:1) (EC 2.7.8.8), encoded by WP_074230024.1.
- H+ + Phosphatidylserine (dihexadec-9-enoyl, n-C16:1) → CO2 + Phosphatidylethanolamine (dihexadec-9enoyl, n-C16:1) in the cytosol. Phosphatidylserine decarboxylase (n-C16:1) (EC 4.1.1.65), encoded by WP_074230820.1.
- 1,2-Diacyl-sn-glycerol (dioctadec-11-enoyl, n-C18:1) + ATP → ADP + H+ + 1,2-dioctadec-11-enoyl-sn-glycerol 3-phosphate in the cytosol. Diacylglycerol kinase (n-C18:1), encoded by WP_074228054.1.
- CTP + H+ + 1,2-dioctadec-11-enoyl-sn-glycerol 3-phosphate → CDP-1,2-dioctadec-11-enoylglycerol + Diphosphate in the cytosol. CDP-diacylglycerol synthetase (n-C18:1) (EC 2.7.7.41), encoded by WP_074230819.1 or WP_074232084.1.
- CDP-1,2-dioctadec-11-enoylglycerol + Glycerol 3-phosphate → CMP + H+ + Phosphatidylglycerophosphate (dioctadec-11-enoyl, n-C18:1) in the cytosol. Phosphatidylglycerol synthase (n-C18:1) (EC 2.7.8.5), no gene assigned.
- CDP-1,2-dioctadec-11-enoylglycerol + L-Serine → CMP + H+ + Phosphatidylserine (dioctadec-11-enoyl, n-C18:1) in the cytosol. Phosphatidylserine syntase (n-C18:1) (EC 2.7.8.8), encoded by WP_074230024.1.
- H+ + Phosphatidylserine (dioctadec-11-enoyl, n-C18:1) → CO2 + Phosphatidylethanolamine (dioctadec-11-enoyl, n-C18:1) in the cytosol. Phosphatidylserine decarboxylase (n-C18:1) (EC 4.1.1.65), encoded by WP_074230820.1.
- 2-Acyl-sn-glycero-3-phosphoethanolamine (n-C16:1) + H2O → Sn-Glycero-3-phosphoethanolamine + H+ + Hexadecenoate (n-C16:1) in the cytosol. Lysophospholipase L2 (2-acylglycerophosphoethanolamine, n-C16:1), no gene assigned.
- Sn-Glycero-3-phosphoethanolamine + H2O → Ethanolamine + Glycerol 3-phosphate + H+ in the cytosol. Glycerophosphodiester phosphodiesterase (Glycerophosphoethanolamine) (EC 3.1.4.46), encoded by WP_074229666.1.
- Dodecanoyl-ACP (n-C12:0ACP) + Glycerol 3-phosphate → 1-dodecanoyl-sn-glycerol 3-phosphate + Acyl carrier protein in the cytosol. Glycerol-3-phosphate acyltransferase (C12:0) (EC 2.3.1.15), no gene assigned.
- 1-dodecanoyl-sn-glycerol 3-phosphate + Dodecanoyl-ACP (n-C12:0ACP) → Acyl carrier protein + 1,2-didodecanoyl-sn-glycerol 3-phosphate in the cytosol. 1-tetradecanoyl-sn-glycerol 3-phosphate O-acyltransferase (n-C12:0) (EC 2.3.1.51), encoded by WP_084550778.1.
- CTP + H+ + 1,2-didodecanoyl-sn-glycerol 3-phosphate → CDP-1,2-didodecanoylglycerol + Diphosphate in the cytosol. CDP-diacylglycerol synthetase (n-C12:0) (EC 2.7.7.41), encoded by WP_074230819.1 or WP_074232084.1.
- CDP-1,2-didodecanoylglycerol + L-Serine → CMP + H+ + Phosphatidylserine (didodecanoyl, n-C12:0) in the cytosol. Phosphatidylserine syntase (n-C12:0) (EC 2.7.8.8), encoded by WP_074230024.1.
- H+ + Phosphatidylserine (didodecanoyl, n-C12:0) → CO2 + Phosphatidylethanolamine (didodecanoyl, n-C12:0) in the cytosol. Phosphatidylserine decarboxylase (n-C12:0) (EC 4.1.1.65), encoded by WP_074230820.1.
- H2O + 1,2-didodecanoyl-sn-glycerol 3-phosphate → 1,2-Diacyl-sn-glycerol (didodecanoyl, n-C12:0) + Phosphate in the cytosol. Phosphatidate phosphatase (n-C12:0), no gene assigned.
- 1,2-Diacyl-sn-glycerol (didodecanoyl, n-C12:0) + ATP → ADP + H+ + 1,2-didodecanoyl-sn-glycerol 3-phosphate in the cytosol. Diacylglycerol kinase (n-C12:0), encoded by WP_074228054.1.
- Glycerol 3-phosphate + Myristoyl-ACP (n-C14:0ACP) → 1-tetradecanoyl-sn-glycerol 3-phosphate + Acyl carrier protein in the cytosol. Glycerol-3-phosphate acyltransferase (C14:0) (EC 2.3.1.15), no gene assigned.
- 1-tetradecanoyl-sn-glycerol 3-phosphate + Myristoyl-ACP (n-C14:0ACP) → Acyl carrier protein + 1,2-ditetradecanoyl-sn-glycerol 3-phosphate in the cytosol. 1-tetradecanoyl-sn-glycerol 3-phosphate O-acyltransferase (n-C14:0) (EC 2.3.1.51), encoded by WP_084550778.1.
- Glycerol 3-phosphate + Cis-tetradec-7-enoyl-[acyl-carrier protein] (n-C14:1) → 1-tetradec-7-enoyl-sn-glycerol 3-phosphate + Acyl carrier protein in the cytosol. Glycerol-3-phosphate acyltransferase (C14:1) (EC 2.3.1.15), no gene assigned.
- 1-tetradec-7-enoyl-sn-glycerol 3-phosphate + Cis-tetradec-7-enoyl-[acyl-carrier protein] (n-C14:1) → Acyl carrier protein + 1,2-ditetradec-7-enoyl-sn-glycerol 3-phosphate in the cytosol. 1-tetradec-7-enoyl-sn-glycerol 3-phosphate O-acyltransferase (n-C14:1) (EC 2.3.1.51), encoded by WP_084550778.1.
- CTP + H+ + 1,2-ditetradec-7-enoyl-sn-glycerol 3-phosphate → CDP-1,2-ditetradec-7-enoylglycerol + Diphosphate in the cytosol. CDP-diacylglycerol synthetase (n-C14:1) (EC 2.7.7.41), encoded by WP_074230819.1.
- CDP-1,2-ditetradec-7-enoylglycerol + H2O → CMP + 2 H+ + 1,2-ditetradec-7-enoyl-sn-glycerol 3-phosphate in the cytosol. CDP-Diacylglycerol pyrophostatase (n-C14:1) (EC 3.6.1.26), no gene assigned.
- H2O + 1,2-ditetradec-7-enoyl-sn-glycerol 3-phosphate → 1,2-Diacyl-sn-glycerol (ditetradec-7-enoyl, n-C14:1) + Phosphate in the cytosol. Phosphatidate phosphatase (n-C14:1), no gene assigned.
- 1,2-Diacyl-sn-glycerol (ditetradec-7-enoyl, n-C14:1) + ATP → ADP + H+ + 1,2-ditetradec-7-enoyl-sn-glycerol 3-phosphate in the cytosol. Diacylglycerol kinase (n-C14:1), encoded by WP_074228054.1.
- Glycerol 3-phosphate + Palmitoyl-ACP (n-C16:0ACP) → 1-hexadecanoyl-sn-glycerol 3-phosphate + Acyl carrier protein in the cytosol. Glycerol-3-phosphate acyltransferase (C16:0) (EC 2.3.1.15), no gene assigned.
- 1-hexadecanoyl-sn-glycerol 3-phosphate + Palmitoyl-ACP (n-C16:0ACP) → Acyl carrier protein + 1,2-dihexadecanoyl-sn-glycerol 3-phosphate in the cytosol. 1-hexadecanoyl-sn-glycerol 3-phosphate O-acyltransferase (n-C16:0) (EC 2.3.1.51), encoded by WP_084550778.1.
- Glycerol 3-phosphate + Cis-hexadec-9-enoyl-[acyl-carrier protein] (n-C16:1) → 1-hexadec-9-enoyl-sn-glycerol 3-phosphate + Acyl carrier protein in the cytosol. Glycerol-3-phosphate acyltransferase (C16:1) (EC 2.3.1.15), no gene assigned.
- 1-hexadec-9-enoyl-sn-glycerol 3-phosphate + Cis-hexadec-9-enoyl-[acyl-carrier protein] (n-C16:1) → Acyl carrier protein + 1,2-dihexadec-9-enoyl-sn-glycerol 3-phosphate in the cytosol. 1-hexadec-7-enoyl-sn-glycerol 3-phosphate O-acyltransferase (n-C16:1) (EC 2.3.1.51), encoded by WP_084550778.1.
- Glycerol 3-phosphate + Octadecanoyl-ACP (n-C18:0ACP) → 1-octadecanoyl-sn-glycerol 3-phosphate + Acyl carrier protein in the cytosol. Glycerol-3-phosphate acyltransferase (C18:0) (EC 2.3.1.15), no gene assigned.
- 1-octadecanoyl-sn-glycerol 3-phosphate + Octadecanoyl-ACP (n-C18:0ACP) → Acyl carrier protein + 1,2-dioctadecanoyl-sn-glycerol 3-phosphate in the cytosol. 1-octadecanoyl-sn-glycerol 3-phosphate O-acyltransferase (n-C18:0) (EC 2.3.1.51), encoded by WP_084550778.1.
- CTP + H+ + 1,2-dioctadecanoyl-sn-glycerol 3-phosphate → CDP-1,2-dioctadecanoylglycerol + Diphosphate in the cytosol. CDP-diacylglycerol synthetase (n-C18:0) (EC 2.7.7.41), encoded by WP_074230819.1 or WP_074232084.1.
- CDP-1,2-dioctadecanoylglycerol + Glycerol 3-phosphate → CMP + H+ + Phosphatidylglycerophosphate (dioctadecanoyl, n-C18:0) in the cytosol. Phosphatidylglycerol synthase (n-C18:0) (EC 2.7.8.5), no gene assigned.
- H2O + Phosphatidylglycerophosphate (dioctadecanoyl, n-C18:0) → Phosphatidylglycerol (dioctadecanoyl, n-C18:0) + Phosphate in the cytosol. Phosphatidylglycerol phosphate phosphatase (n-C18:0) (EC 3.1.3.27), no gene assigned.
- CDP-1,2-dioctadecanoylglycerol + L-Serine → CMP + H+ + Phosphatidylserine (dioctadecanoyl, n-C18:0) in the cytosol. Phosphatidylserine syntase (n-C18:0) (EC 2.7.8.8), encoded by WP_074230024.1.
- H+ + Phosphatidylserine (dioctadecanoyl, n-C18:0) → CO2 + Phosphatidylethanolamine (dioctadecanoyl, n-C18:0) in the cytosol. Phosphatidylserine decarboxylase (n-C18:0) (EC 4.1.1.65), encoded by WP_074230820.1.
- Glycerol 3-phosphate + Cis-octadec-11-enoyl-[acyl-carrier protein] (n-C18:1) → 1-octadec-11-enoyl-sn-glycerol 3-phosphate + Acyl carrier protein in the cytosol. Glycerol-3-phosphate acyltransferase (C18:1) (EC 2.3.1.15), no gene assigned.
- 1-octadec-11-enoyl-sn-glycerol 3-phosphate + Cis-octadec-11-enoyl-[acyl-carrier protein] (n-C18:1) → Acyl carrier protein + 1,2-dioctadec-11-enoyl-sn-glycerol 3-phosphate in the cytosol. 1-octadec-7-enoyl-sn-glycerol 3-phosphate O-acyltransferase (n-C18:1) (EC 2.3.1.51), encoded by WP_084550778.1.
- Glycerol 3-phosphate + NAD+ ⇌ Dihydroxyacetone phosphate + H+ + NADH in the cytosol. Glycerol-3-phosphate dehydrogenase (NAD) (EC 1.1.1.94), encoded by WP_074229353.1 or WP_074231779.1.
- 2-Acyl-sn-glycero-3-phosphoethanolamine (n-C16:1) + ATP + Hexadecenoate (n-C16:1) → AMP + Phosphatidylethanolamine (dihexadec-9enoyl, n-C16:1) + Diphosphate in the cytosol. 2-acyl-glycerophospho-ethanolamine acyltransferase (n-C16:1), encoded by WP_074229987.1.
- 2-Acyl-sn-glycero-3-phosphoglycerol (n-C16:1) + ATP + Hexadecenoate (n-C16:1) → AMP + Phosphatidylglycerol (dihexadec-9-enoyl, n-C16:1) + Diphosphate in the cytosol. 2-acyl-glycerophospho-glycerol acyltransferase (n-C16:1), encoded by WP_074229987.1.
- 2-Acyl-sn-glycero-3-phosphoethanolamine (n-C18:0) + H2O → Sn-Glycero-3-phosphoethanolamine + H+ + Octadecanoate (n-C18:0) in the cytosol. Lysophospholipase L2 (2-acylglycerophosphoethanolamine, n-C18:0) (EC 3.1.1.5), no gene assigned.
- 2-Acyl-sn-glycero-3-phosphoethanolamine (n-C18:0) + ATP + Octadecanoate (n-C18:0) → AMP + Phosphatidylethanolamine (dioctadecanoyl, n-C18:0) + Diphosphate in the cytosol. 2-acyl-glycerophospho-ethanolamine acyltransferase (n-C18:0) (EC 2.3.1.40), encoded by WP_074229987.1.
- 2-Acyl-sn-glycero-3-phosphoglycerol (n-C18:0) + ATP + Octadecanoate (n-C18:0) → AMP + Phosphatidylglycerol (dioctadecanoyl, n-C18:0) + Diphosphate in the cytosol. 2-acyl-glycerophospho-glycerol acyltransferase (n-C18:0), encoded by WP_074229987.1.
- 2-Acyl-sn-glycero-3-phosphoglycerol (n-C18:0) + H2O → Glycerophosphoglycerol + H+ + Octadecanoate (n-C18:0) in the cytosol. Lysophospholipase L2 (2-acylglycerophosphoglycerol, n-C18:0), no gene assigned.
- Glycerophosphoglycerol + H2O → Glycerol + Glycerol 3-phosphate + H+ in the cytosol. Glycerophosphodiester phosphodiesterase (Glycerophosphoglycerol) (EC 3.1.4.46), encoded by WP_074229666.1.
- 2-Acyl-sn-glycero-3-phosphoglycerol (n-C18:1) + H2O → Glycerophosphoglycerol + H+ + Octadecenoate (n-C18:1) in the cytosol. Lysophospholipase L2 (2-acylglycerophosphoglycerol, n-C18:1), no gene assigned.
- 2-Acyl-sn-glycero-3-phosphoglycerol (n-C18:1) + ATP + Octadecenoate (n-C18:1) → AMP + Phosphatidylglycerol (dioctadec-11-enoyl, n-C18:1) + Diphosphate in the cytosol. 2-acyl-glycerophospho-glycerol acyltransferase (n-C18:1), encoded by WP_074229987.1.
- H2O + 1,2-ditetradecanoyl-sn-glycerol 3-phosphate → 1,2-Diacyl-sn-glycerol (ditetradecanoyl, n-C14:0) + Phosphate in the periplasm. Phosphatidate phosphatase (periplasmic, n-C14:0), no gene assigned.
- H2O + 1,2-dihexadecanoyl-sn-glycerol 3-phosphate → 1,2-Diacyl-sn-glycerol (dihexadecanoyl, n-C16:0) + Phosphate in the periplasm. Phosphatidate phosphatase (periplasmic, n-C16:0) (EC 3.1.3.4), no gene assigned.
- H2O + 1,2-dihexadec-9-enoyl-sn-glycerol 3-phosphate → 1,2-Diacyl-sn-glycerol (dihexadec-9-enoyl, n-C16:1) + Phosphate in the periplasm. Phosphatidate phosphatase (periplasmic, n-C16:1), no gene assigned.
- H2O + 1,2-dioctadec-11-enoyl-sn-glycerol 3-phosphate → 1,2-Diacyl-sn-glycerol (dioctadec-11-enoyl, n-C18:1) + Phosphate in the periplasm. Phosphatidate phosphatase (periplasmic, n-C18:1), no gene assigned.
- H2O + Phosphatidylglycerophosphate (dioctadec-11-enoyl, n-C18:1) → Phosphatidylglycerol (dioctadec-11-enoyl, n-C18:1) + Phosphate in the periplasm. Phosphatidylglycerol phosphate phosphatase (periplasm, n-C18:1) (EC 3.1.3.27), no gene assigned.
- H2O + Phosphatidylglycerol (dioctadec-11-enoyl, n-C18:1) → 2-Acyl-sn-glycero-3-phosphoglycerol (n-C18:1) + H+ + Octadecenoate (n-C18:1) in the periplasm. Phospholipase A1 (phosphatidylglycerol, n-C18:1) (periplasm), no gene assigned.
- H2O + Phosphatidylethanolamine (ditetradec-7-enoyl, n-C14:1) → 2-Acyl-sn-glycero-3-phosphoethanolamine (n-C14:1) + H+ + Tetradecenoate (n-C14:1) in the periplasm. Phospholipase A1 (phosphatidylethanolamine, n-C14:1) (periplasm), no gene assigned.
- H2O + Phosphatidylethanolamine (dihexadec-9enoyl, n-C16:1) → 2-Acyl-sn-glycero-3-phosphoethanolamine (n-C16:1) + H+ + Hexadecenoate (n-C16:1) in the periplasm. Phospholipase A1 (phosphatidylethanolamine, n-C16:1) (periplasm), no gene assigned.
- H2O + Phosphatidylethanolamine (dioctadecanoyl, n-C18:0) → 2-Acyl-sn-glycero-3-phosphoethanolamine (n-C18:0) + H+ + Octadecanoate (n-C18:0) in the periplasm. Phospholipase A1 (phosphatidylethanolamine, n-C18:0) (periplasm) (EC 3.1.1.32), no gene assigned.
- H2O + Phosphatidylglycerol (didodecanoyl, n-C12:0) → 2-Acyl-sn-glycero-3-phosphoglycerol (n-C12:0) + Dodecanoate (n-C12:0) + H+ in the periplasm. Phospholipase A1 (phosphatidylglycerol, n-C12:0) (periplasm), no gene assigned.
- H2O + Phosphatidylglycerol (ditetradecanoyl, n-C14:0) → 2-Acyl-sn-glycero-3-phosphoglycerol (n-C14:0) + H+ + Tetradecanoate (n-C14:0) in the periplasm. Phospholipase A1 (phosphatidylglycerol, n-C14:0) (periplasm), no gene assigned.
- H2O + Phosphatidylglycerol (ditetradec-7-enoyl, n-C14:1) → 2-Acyl-sn-glycero-3-phosphoglycerol (n-C14:1) + H+ + Tetradecenoate (n-C14:1) in the periplasm. Phospholipase A1 (phosphatidylglycerol, n-C14:1) (periplasm), no gene assigned.
- H2O + Phosphatidylglycerol (dihexadecanoyl, n-C16:0) → 2-Acyl-sn-glycero-3-phosphoglycerol (n-C16:0) + H+ + Hexadecanoate (n-C16:0) in the periplasm. Phospholipase A1 (phosphatidylglycerol, n-C16:0) (periplasm), no gene assigned.
- H2O + Phosphatidylglycerol (dihexadec-9-enoyl, n-C16:1) → 2-Acyl-sn-glycero-3-phosphoglycerol (n-C16:1) + H+ + Hexadecenoate (n-C16:1) in the periplasm. Phospholipase A1 (phosphatidylglycerol, n-C16:1) (periplasm), no gene assigned.
- H2O + Phosphatidylglycerol (dioctadecanoyl, n-C18:0) → 2-Acyl-sn-glycero-3-phosphoglycerol (n-C18:0) + H+ + Octadecanoate (n-C18:0) in the periplasm. Phospholipase A1 (phosphatidylglycerol, n-C18:0) (periplasm), no gene assigned.
- H2O + 1,2-didodecanoyl-sn-glycerol 3-phosphate → 1-dodecanoyl-sn-glycerol 3-phosphate + Dodecanoate (n-C12:0) + H+ in the periplasm. Phospholipase A2 (phosphatidate, n-C12:0) (periplasm) (EC 3.1.1.4), no gene assigned.
- 1-dodecanoyl-sn-glycerol 3-phosphate + H2O → Dodecanoate (n-C12:0) + Glycerol 3-phosphate + H+ in the periplasm. Lysophospholipase L1 (2-acylglycerophosphotidate, n-C12:0) (periplasm) (EC 3.1.1.5), no gene assigned.
- H2O + 1,2-ditetradec-7-enoyl-sn-glycerol 3-phosphate → 1-tetradec-7-enoyl-sn-glycerol 3-phosphate + H+ + Tetradecenoate (n-C14:1) in the periplasm. Phospholipase A2 (phosphatidate, n-C14:1) (periplasm) (EC 3.1.1.4), no gene assigned.
- 1-tetradec-7-enoyl-sn-glycerol 3-phosphate + H2O → Glycerol 3-phosphate + H+ + Tetradecenoate (n-C14:1) in the periplasm. Lysophospholipase L1 (2-acylglycerophosphotidate, n-C14:1) (periplasm) (EC 3.1.1.5), no gene assigned.
- H2O + 1,2-dioctadecanoyl-sn-glycerol 3-phosphate → 1-octadecanoyl-sn-glycerol 3-phosphate + H+ + Octadecanoate (n-C18:0) in the periplasm. Phospholipase A2 (phosphatidate, n-C18:0) (periplasm) (EC 3.1.1.4), no gene assigned.
- 1-octadecanoyl-sn-glycerol 3-phosphate + H2O → Glycerol 3-phosphate + H+ + Octadecanoate (n-C18:0) in the periplasm. Lysophospholipase L1 (2-acylglycerophosphotidate, n-C18:0) (periplasm) (EC 3.1.1.5), no gene assigned.
- H2O + Phosphatidylethanolamine (didodecanoyl, n-C12:0) → 1-Acyl-sn-glycero-3-phosphoethanolamine (n-C12:0) + Dodecanoate (n-C12:0) + H+ in the periplasm. Phospholipase A2 (phosphatidylethanolamine, n-C12:0) (periplasm), no gene assigned.
- 1-Acyl-sn-glycero-3-phosphoethanolamine (n-C12:0) + H2O → Dodecanoate (n-C12:0) + Sn-Glycero-3-phosphoethanolamine + H+ in the periplasm. Lysophospholipase L1 (2-acylglycerophosphoethanolamine, n-C12:0) (periplasm), no gene assigned.
- H2O + Phosphatidylethanolamine (ditetradecanoyl, n-C14:0) → 1-Acyl-sn-glycero-3-phosphoethanolamine (n-C14:0) + H+ + Tetradecanoate (n-C14:0) in the periplasm. Phospholipase A2 (phosphatidylethanolamine, n-C14:0) (periplasm), no gene assigned.
- 1-Acyl-sn-glycero-3-phosphoethanolamine (n-C14:0) + H2O → Sn-Glycero-3-phosphoethanolamine + H+ + Tetradecanoate (n-C14:0) in the periplasm. Lysophospholipase L1 (2-acylglycerophosphoethanolamine, n-C14:0) (periplasm), no gene assigned.
- H2O + Phosphatidylethanolamine (dihexadecanoyl, n-C16:0) → 1-Acyl-sn-glycero-3-phosphoethanolamine (n-C16:0) + H+ + Hexadecanoate (n-C16:0) in the periplasm. Phospholipase A2 (phosphatidylethanolamine, n-C16:0) (periplasm), no gene assigned.
- 1-Acyl-sn-glycero-3-phosphoethanolamine (n-C16:0) + H2O → Sn-Glycero-3-phosphoethanolamine + H+ + Hexadecanoate (n-C16:0) in the periplasm. Lysophospholipase L1 (2-acylglycerophosphoethanolamine, n-C16:0) (periplasm), no gene assigned.
- H2O + Phosphatidylethanolamine (dioctadec-11-enoyl, n-C18:1) → 1-Acyl-sn-glycero-3-phosphoethanolamine (n-C18:1) + H+ + Octadecenoate (n-C18:1) in the periplasm. Phospholipase A2 (phosphatidylethanolamine, n-C18:1) (periplasm), no gene assigned.
- 1-Acyl-sn-glycero-3-phosphoethanolamine (n-C18:1) + H2O → Sn-Glycero-3-phosphoethanolamine + H+ + Octadecenoate (n-C18:1) in the periplasm. Lysophospholipase L1 (2-acylglycerophosphoethanolamine, n-C18:1) (periplasm), no gene assigned.

Genes: WP_074229987.1, WP_084550778.1, WP_074228054.1, WP_074230819.1, WP_074232084.1, WP_074229353.1, WP_074231779.1, WP_074229666.1, WP_074230820.1, WP_074230024.1